GMP biosynthesis in Paenibacillus cellulosilyticus

Class: Purine metabolism. Proteins placed by automatic annotation (unreviewed entries).

Sub-pathway: GMP from XMP (L-Gln route)
Step 1 of 1: GMP synthase (glutamine-hydrolyzing) (EC 6.3.5.2). Genes: guaA (DFQ01_12849, A0A2V2YM25)
  XMP + L-glutamine + ATP + H2O = GMP + L-glutamate + AMP + diphosphate + 2 H(+) [RHEA:11680]
